A KEGG organism pathway
Organism: Xanthomonas prunicola (Prokaryotes > Bacteria > other Gammaproteobacteria > Xanthomonas)
Projected from a reference pathway through KEGG orthologs, so not all of it need apply to this organism.

## Reactions
* di-trans,poly-cis-Undecaprenyl diphosphate => di-trans,poly-cis-Undecaprenyl phosphate. di-trans,poly-cis-Undecaprenyl diphosphate + H2O <=> di-trans,poly-cis-Undecaprenyl phosphate + Orthophosphate (R05627, EC 3.6.1.27). Catalysed by undecaprenyl-diphosphatase: MUG10_09310; undecaprenyl-diphosphatase: MUG10_04875.
* N-Acetyl-alpha-D-glucosaminyl-diphospho-ditrans,octacis-undecaprenol + UDP-N-acetyl-D-mannosamine => N-Acetyl-beta-D-mannosaminyl-(1->4)-N-acetyl-alpha-D-glucosaminyl-diphospho-ditrans,octacis-undecaprenol. UDP-N-acetyl-D-mannosamine + N-Acetyl-alpha-D-glucosaminyl-diphospho-ditrans,octacis-undecaprenol <=> N-Acetyl-beta-D-mannosaminyl-(1->4)-N-acetyl-alpha-D-glucosaminyl-diphospho-ditrans,octacis-undecaprenol + UDP (R06129, EC 2.4.1.187). Catalysed by N-acetylglucosaminyldiphosphoundecaprenol N-acetyl-beta-D-mannosaminyltransferase: MUG10_10155.

Name of this pathway: Teichoic acid biosynthesis - Xanthomonas prunicola
KEGG pathway xpr00552
Class: Metabolism > Glycan biosynthesis and metabolism

Teichoic acids (TAs) are a class of cell surface glycopolymers found in the cell wall of Gram-positive bacteria. They are anionic polymers consisting of glycerol phosphate (GroP) or ribitol phosphate (RboP) repeat units linked by phosphodiester bonds. There are two types of teichoic acids: wall teichoic acid (WTA), which is attached to peptidoglycan by a disaccharide linkage unit, and lipoteichoic acid (LTA), which is attached to the plasma membrane by the Glc-DAG anchor. The repat units of both WTA and LTA may further be modified by glycosyl residues and/or D-alanine esters, generating structural variations.
